Organism: Rosistilla oblonga. Proteins placed by automatic annotation (unreviewed entries).

Sub-pathway: UDP from UMP (UMPK route)
Step 1 of 1: UMP kinase (EC 2.7.4.22). Genes: pyrH (Mal33_35920, A0A518IWW9)
  UMP + ATP = UDP + ADP [RHEA:24400]

Sub-pathway: CTP from UDP
Step 2 of 2: CTP synthase (glutamine hydrolyzing) (EC 6.3.4.2). Genes: pyrG (Mal33_09830, A0A518IPI8)
  UTP + L-glutamine + ATP + H2O = CTP + L-glutamate + ADP + phosphate + 2 H(+) [RHEA:26426]
  UTP + NH4(+) + ATP = CTP + ADP + phosphate + 2 H(+) [RHEA:16597]
  L-glutamine + H2O = L-glutamate + NH4(+) [RHEA:15889]

Pathway: CTP biosynthesis via de novo pathway (pyrimidine metabolism) in Rosistilla oblonga.
